EMBL GEMs Ruegeria meonggei CECT 8411: Glycerolipid metabolism
Organism: Ruegeria meonggei CECT 8411
3 reactions and 4 genes.
The model file names no subsystems; reactions are grouped by the subsystem or pathway that their identifiers have in BiGG, VMH, KEGG or MetaCyc, so a group may be only a fragment of its pathway.

1. Alcohol dehydrogenase  glycerol  NADP (ALCD19y), EC 1.1.1.72
   D-Glyceraldehyde + H+ + Nicotinamide adenine dinucleotide phosphate - reduced → Glycerol + Nicotinamide adenine dinucleotide phosphate  (cytosol)
   Genes: WP_085820772.1 or WP_085822378.1

2. Dihydroxyacetone kinase (DHAK), EC 2.7.1.29
   ATP + Dihydroxyacetone → ADP + Dihydroxyacetone phosphate + H+  (cytosol)
   Genes: WP_085821925.1

3. D-Glyceraldehyde dehydrogenase (GLYALDDr), EC 1.2.1.3
   D-Glyceraldehyde + H2O + Nicotinamide adenine dinucleotide → (R)-Glycerate + 2 H+ + Nicotinamide adenine dinucleotide - reduced  (cytosol)
   Genes: WP_085822722.1

Genes: WP_085820772.1, WP_085822378.1, WP_085821925.1, WP_085822722.1